One subsystem of EMBL GEMs Litoreibacter arenae DSM 19593, a genome-scale metabolic model of Litoreibacter arenae DSM 19593: 4 reactions and 1 gene.
The model file names no subsystems; reactions are grouped by the subsystem or pathway that their identifiers have in BiGG, VMH, KEGG or MetaCyc, so a group may be only a fragment of its pathway.

1. Benzoylsuccinyl-CoA thiolase
   CoA + 4 H+ + O-Succinylbenzoyl-CoA <-> Succinyl-CoA + Benzoyl-CoA  (cytosol)

2. Succinyl:benzoate CoA transferase
   4 H+ + Succinyl-CoA + Benzoate <-> Succinate + Benzoyl-CoA  (cytosol)

3. Benzaldehyde dehydrogenase, EC 1.2.1.29
   H2O + NAD+ + Benzaldehyde -> 2 H+ + NADH + Benzoate  (cytosol)
   Genes: WP_021102651.1

4. VNDH 2, EC 1.2.1.64
   H2O + NAD+ + 4-Hydroxybenzaldehyde -> 4-Hydroxybenzoate + 2 H+ + NADH  (cytosol)
   Genes: WP_021102651.1

Subsystem: Aromatic Compound degradation